Pathway: Folate transport and metabolism - Parafrankia sp. EAN1pec
KEGG pathway fre04981
Organism: Parafrankia sp. EAN1pec (Prokaryotes > Bacteria > Actinomycetota > Parafrankia)
The steps and any description are KEGG's general ones. This genome's genes are matched to them by orthology.
Class: Organismal Systems > Digestive system

Genes:
* Franean1_0687: 5-formyltetrahydrofolate cyclo-ligase [K01934; EC 6.3.3.2]
* Franean1_1013: Glycine hydroxymethyltransferase [K00600; EC 2.1.2.1]
* Franean1_2509: Glycine hydroxymethyltransferase [K00600; EC 2.1.2.1]
* Franean1_1643: methionine synthase [K00548; EC 2.1.1.13]
